L-leucine biosynthesis in Desulfitobacterium chlororespirans DSM 11544

Class: Amino-acid biosynthesis. Proteins placed by automatic annotation (unreviewed entries).

Sub-pathway: L-leucine from 3-methyl-2-oxobutanoate
Step 1 of 4: 2-isopropylmalate synthase (EC 2.3.3.13). Genes: leuA (SAMN02745215_01225, A0A1M7SWF7)
  3-methyl-2-oxobutanoate + acetyl-CoA + H2O = (2S)-2-isopropylmalate + CoA + H(+) [RHEA:21524]
Step 2 of 4: 3-isopropylmalate dehydratase (EC 4.2.1.33). Genes: leuC (SAMN02745215_03999, A0A1M7UJU8), leuD (SAMN02745215_03998, A0A1M7UK22)
  (2R,3S)-3-isopropylmalate = (2S)-2-isopropylmalate [RHEA:32287]
Step 3 of 4: 3-isopropylmalate dehydrogenase (EC 1.1.1.85). Genes: leuB (SAMN02745215_03997, A0A1M7UK26)
  (2R,3S)-3-isopropylmalate + NAD(+) = 4-methyl-2-oxopentanoate + CO2 + NADH [RHEA:32271]
Step 4 of 4: branched-chain-amino-acid transaminase (EC 2.6.1.42). Genes: ilvE (SAMN02745215_04004, A0A1M7UK90)
  L-valine + 2-oxoglutarate = 3-methyl-2-oxobutanoate + L-glutamate [RHEA:24813]
  L-leucine + 2-oxoglutarate = 4-methyl-2-oxopentanoate + L-glutamate [RHEA:18321]
  L-isoleucine + 2-oxoglutarate = (S)-3-methyl-2-oxopentanoate + L-glutamate [RHEA:24801]
